Adenosylcobalamin biosynthesis in Acidovorax delafieldii 2AN

Class: Cofactor biosynthesis. Proteins placed by automatic annotation (unreviewed entries).

Sub-pathway: adenosylcobalamin from cob(II)yrinate a,c-diamide
Step 2 of 7: corrinoid adenosyltransferase (EC 2.5.1.17). Genes: AcdelDRAFT_4465 (C5TC35)
  2 cob(II)yrinate a,c diamide + reduced [electron-transfer flavoprotein] + 2 ATP = 2 adenosylcob(III)yrinate a,c-diamide + 2 triphosphate + oxidized [electron-transfer flavoprotein] + 3 H(+) [RHEA:11528]
  2 cob(II)alamin + reduced [electron-transfer flavoprotein] + 2 ATP = 2 adenosylcob(III)alamin + 2 triphosphate + oxidized [electron-transfer flavoprotein] + 3 H(+) [RHEA:28671]
Step 5 of 7: adenosylcobinamide-phosphate guanylyltransferase (EC 2.7.7.62); adenosylcobinamide kinase (EC 2.7.1.156). Genes: AcdelDRAFT_0387 (C5T0F7)
  adenosylcob(III)inamide phosphate + GTP + H(+) = adenosylcob(III)inamide-GDP + diphosphate [RHEA:22712]
  adenosylcob(III)inamide + GTP = adenosylcob(III)inamide phosphate + GDP + H(+) [RHEA:15765]
  adenosylcob(III)inamide + ATP = adenosylcob(III)inamide phosphate + ADP + H(+) [RHEA:15769]
Step 7 of 7: adenosylcobinamide-GDP ribazoletransferase (EC 2.7.8.26). Genes: cobS (AcdelDRAFT_1234, C5T2V4)
  alpha-ribazole + adenosylcob(III)inamide-GDP = adenosylcob(III)alamin + GMP + H(+) [RHEA:16049]
  alpha-ribazole 5'-phosphate + adenosylcob(III)inamide-GDP = adenosylcob(III)alamin 5'-phosphate + GMP + H(+) [RHEA:23560]

Not placed at a step:
Other members. Genes: cobD (AcdelDRAFT_1011, C5T281), cobQ (AcdelDRAFT_4024, C5TAU4), AcdelDRAFT_4462 (C5TC32)
